Phaeobacter inhibens P70

Carbohydrate-active enzymes of this genome, by CAZy family (locus or protein name [GenBank protein]).
Taxonomy ID: 221822
Lineage: cellular organisms; Bacteria; Pseudomonadati; Pseudomonadota; Alphaproteobacteria; Rhodobacterales; Roseobacteraceae; Phaeobacter
Glycoside Hydrolases (GH) in 30 proteins; GlycosylTransferases (GT) in 53 proteins; Carbohydrate Esterases (CE) in 5 proteins; Carbohydrate-Binding Modules (CBM) in 4 proteins

GH1
  PhaeoP70_00769 (BglA) [AUR14647.1]
GH3
  PhaeoP70_01108 [AUR14973.1]
GH13
  PhaeoP70_00774 (AglA) [AUR14652.1]
GH16
  PhaeoP70_03894 [AUR17687.1]
GH18+CE4+GT2
  PhaeoP70_00145 [AUR14035.1]
GH23
  PhaeoP70_04207 [AUR17999.1]
  PhaeoP70_04277 [AUR18069.1]
  PhaeoP70_00605 [AUR14487.1]
  PhaeoP70_03731 [AUR17525.1]
  PhaeoP70_01407 [AUR15266.1]
  PhaeoP70_02827 [AUR16647.1]
  PhaeoP70_03736 [AUR17530.1]
  PhaeoP70_04282 [AUR18074.1]
  PhaeoP70_01810 [AUR15663.1]
GH24
  PhaeoP70_01843 (RrrD) [AUR15696.1]
GH25
  PhaeoP70_02928 [AUR16747.1]
GH36
  PhaeoP70_00723 (RafA) [AUR14602.1]
GH42
  PhaeoP70_00717 (BgaB) [AUR14596.1]
GH102
  PhaeoP70_03508 [AUR17306.1]
GH103
  PhaeoP70_03968 [AUR17761.1]
  PhaeoP70_01244 [AUR15107.1]
  PhaeoP70_03956 [AUR17749.1]
  PhaeoP70_03633 [AUR17427.1]
  PhaeoP70_03156 [AUR16969.1]
GH108
  PhaeoP70_01719 [AUR15572.1]
GH186
  PhaeoP70_01225 (MdoG) [AUR15088.1]
GH188
  PhaeoP70_01300 [AUR15162.1]
GHnc
  PhaeoP70_03557 [AUR17354.1]
  PhaeoP70_01576 [AUR15433.1]
  PhaeoP70_03318 [AUR17120.1]
GT1
  PhaeoP70_00405 [AUR14290.1]
  PhaeoP70_00401 [AUR14286.1]
GT2
  PhaeoP70_03901 [AUR17694.1]
  PhaeoP70_04164 [AUR17956.1]
  PhaeoP70_00527 [AUR14409.1]
  PhaeoP70_00522 [AUR14404.1]
  PhaeoP70_00526 [AUR14408.1]
  PhaeoP70_03896 [AUR17689.1]
  PhaeoP70_02721 [AUR16547.1]
  PhaeoP70_00495 [AUR14377.1]
  PhaeoP70_01666 [AUR15521.1]
  PhaeoP70_03897 [AUR17690.1]
  PhaeoP70_04158 [AUR17950.1]
  PhaeoP70_03902 [AUR17695.1]
  PhaeoP70_01224 (MdoH) [AUR15087.1]
  PhaeoP70_00193 [AUR14079.1]
  PhaeoP70_00517 [AUR14399.1]
  PhaeoP70_00653 [AUR14535.1]
GT4
  PhaeoP70_00403 (fragment) [AUR14288.1]
  PhaeoP70_04196 [AUR17988.1]
  PhaeoP70_00516 [AUR14398.1]
  PhaeoP70_04165 [AUR17957.1]
  PhaeoP70_01007 (LpcC) [AUR14873.1]
  PhaeoP70_00404 (WcaL) [AUR14289.1]
GT11
  PhaeoP70_03292 [AUR17096.1]
GT14
  PhaeoP70_02884 [AUR16704.1]
  PhaeoP70_03581 [AUR17378.1]
GT19
  PhaeoP70_01427 (LpxB) [AUR15286.1]
GT25
  PhaeoP70_03287 [AUR17091.1]
GT26
  PhaeoP70_00525 (fragment) [AUR14407.1]
GT28
  PhaeoP70_00950 (MurG) [AUR14816.1]
GT30
  PhaeoP70_01008 (WaaA) [AUR14874.1]
  PhaeoP70_03337 [AUR17139.1]
GT32+GTnc
  PhaeoP70_02234 [AUR16074.1]
GT41
  PhaeoP70_01748 [AUR15601.1]
  PhaeoP70_03102 [AUR16916.1]
  PhaeoP70_01548 [AUR15406.1]
GT51
  PhaeoP70_00087 [AUR13977.1]
  PhaeoP70_02871 [AUR16691.1]
  PhaeoP70_03598 [AUR17393.1]
  PhaeoP70_02002 (MrcA) [AUR15850.1]
GT107+GT107
  PhaeoP70_00878 (KpsC) [AUR14750.1]
GT119
  PhaeoP70_02586 (MrdB) [AUR16415.1]
  PhaeoP70_00949 (FtsW) [AUR14815.1]
GTnc
  PhaeoP70_02235 [AUR16075.1]
  PhaeoP70_03580 [AUR17377.1]
  PhaeoP70_03432 [AUR17230.1]
  PhaeoP70_02388 [AUR16227.1]
  PhaeoP70_01083 [AUR14949.1]
  PhaeoP70_04054 [AUR17846.1]
  PhaeoP70_03903 (ExoL) [AUR17696.1]
CE4
  PhaeoP70_00534 [AUR14416.1]
CE9
  PhaeoP70_02105 (Naga_1) (fragment) [AUR15948.1]
  PhaeoP70_02726 (Naga_2) [AUR16552.1]
CE11
  PhaeoP70_00959 (LpxC) [AUR14825.1]
CBM50
  PhaeoP70_00036 [AUR13932.1]
  PhaeoP70_00035 [AUR13931.1]
  PhaeoP70_01905 [AUR15757.1]
CBM50+CBM50
  PhaeoP70_01065 [AUR14931.1]